Pyrimidine metabolism - Sphingopyxis granuli
KEGG pathway sgi00240
Organism: Sphingopyxis granuli (Prokaryotes > Bacteria > Alphaproteobacteria > Sphingopyxis)
Derived from the reference map by orthology, which does not show that the pathway is active here.
Class: Metabolism > Nucleotide metabolism

## Pyrimidine deoxyribonucleotide biosynthesis, UDP => dTTP (module M00938, complete in this genome)
Step 1: UDP => dUDP. dUDP + Thioredoxin disulfide + H2O <=> Thioredoxin + UDP (R02018, EC 1.17.4.1). Catalysed by ribonucleoside-diphosphate reductase alpha chain: nrdA (SGRAN_3659), nrdZ (SGRAN_3862); ribonucleoside-diphosphate reductase beta chain: nrdF (SGRAN_3660).
Step 2: dUDP <=> dUTP. ATP + dUDP <=> ADP + dUTP (R02331, EC 2.7.4.6). Catalysed by nucleoside-diphosphate kinase: ndk (SGRAN_2978).
Step 3: dUTP => dUMP. dUTP + H2O <=> dUMP + Diphosphate (R02100, EC 3.6.1.23). Catalysed by dUTP diphosphatase: dut (SGRAN_0721).
Step 4: dUMP => dTMP. dUMP + 5,10-Methylenetetrahydrofolate <=> Dihydrofolate + dTMP (R02101, EC 2.1.1.45). Catalysed by thymidylate synthase: thyA (SGRAN_2142).
Step 5: dTMP => dTDP. ATP + dTMP <=> ADP + dTDP (R02094, EC 2.7.4.9). Catalysed by dTMP kinase: tmk (SGRAN_2218).
Step 6: dTDP <=> dTTP. ATP + dTDP <=> ADP + dTTP (R02093, EC 2.7.4.6). Catalysed by nucleoside-diphosphate kinase: ndk.

## Pyrimidine ribonucleotide biosynthesis, UMP => UDP/UTP,CDP/CTP (module M00052, complete in this genome)
Step 1: UMP <=> UDP. ATP + UMP <=> ADP + UDP (R00158, EC 2.7.4.22). Catalysed by uridylate kinase: pyrH (SGRAN_2762).
Step 2: UDP <=> UTP. ATP + UDP <=> ADP + UTP (R00156, EC 2.7.4.6). Catalysed by nucleoside-diphosphate kinase: ndk.
Step 3: UTP => CTP. ATP + UTP + Ammonia <=> ADP + Orthophosphate + CTP (R00571, EC 6.3.4.2). Catalysed by CTP synthase: pyrG (SGRAN_1953). Alternatively: ATP + UTP + L-Glutamine + H2O <=> ADP + Orthophosphate + CTP + L-Glutamate (R00573, EC 6.3.4.2). Catalysed by CTP synthase: pyrG.
Step 4: CTP <=> CDP. ATP + CDP <=> ADP + CTP (R00570, EC 2.7.4.6). Catalysed by nucleoside-diphosphate kinase: ndk.

## Deoxyribonucleotide biosynthesis, ADP/GDP/CDP/UDP => dATP/dGTP/dCTP/dUTP (module M00053, complete in this genome)
Step 1: ADP => dADP. dADP + Thioredoxin disulfide + H2O <=> Thioredoxin + ADP (R02017, EC 1.17.4.1). Catalysed by ribonucleoside-diphosphate reductase alpha chain: nrdA, nrdZ; ribonucleoside-diphosphate reductase beta chain: nrdF.
Step 2: dADP => dATP. ATP + dADP <=> ADP + dATP (R01137, EC 2.7.4.6). Catalysed by nucleoside-diphosphate kinase: ndk.
Step 3: New starting compound: GDP => dGDP. dGDP + Thioredoxin disulfide + H2O <=> GDP + Thioredoxin (R02019, EC 1.17.4.1). Catalysed by ribonucleoside-diphosphate reductase alpha chain: nrdA, nrdZ; ribonucleoside-diphosphate reductase beta chain: nrdF.
Step 4: dGDP => dGTP. ATP + dGDP <=> ADP + dGTP (R01857, EC 2.7.4.6). Catalysed by nucleoside-diphosphate kinase: ndk.
Step 5: New starting compound: CDP => dCDP. dCDP + Thioredoxin disulfide + H2O <=> Thioredoxin + CDP (R02024, EC 1.17.4.1). Catalysed by ribonucleoside-diphosphate reductase alpha chain: nrdA, nrdZ; ribonucleoside-diphosphate reductase beta chain: nrdF.
Step 6: dCDP <=> dCTP. ATP + dCDP <=> ADP + dCTP (R02326, EC 2.7.4.6). Catalysed by nucleoside-diphosphate kinase: ndk.
Step 7: New starting compound: UDP => dUDP. Reaction R02018 (nrdA, nrdZ, nrdF), as in step 1 of module M00938.
Step 8: dUDP <=> dUTP. Reaction R02331 (ndk), as in step 2 of module M00938.

## De novo pyrimidine biosynthesis, glutamine (+ PRPP) => UMP (module M00051, partly present)
Step 1: L-Glutamine => Carbamoyl phosphate. 2 ATP + L-Glutamine + HCO3- + H2O <=> 2 ADP + Orthophosphate + L-Glutamate + Carbamoyl phosphate (R00575, EC 6.3.5.5). Catalysed by carbamoyl-phosphate synthase large subunit: carB (SGRAN_3146); carbamoyl-phosphate synthase small subunit: carA (SGRAN_3147).
Step 2: Carbamoyl phosphate => N-Carbamoyl-L-aspartate. Carbamoyl phosphate + L-Aspartate <=> Orthophosphate + N-Carbamoyl-L-aspartate (R01397, EC 2.1.3.2). Catalysed by aspartate carbamoyltransferase catalytic subunit: pyrB (SGRAN_2628).
Step 3: N-Carbamoyl-L-aspartate <=> (S)-Dihydroorotate. (S)-Dihydroorotate + H2O <=> N-Carbamoyl-L-aspartate (R01993, EC 3.5.2.3). Catalysed by dihydroorotase: pyrC (SGRAN_2629), pyrC2 (SGRAN_3056).
Step 4: (S)-Dihydroorotate <=> Orotate. (S)-Dihydroorotate + Quinone <=> Orotate + Hydroquinone (R01868, EC 1.3.5.2). Catalysed by dihydroorotate dehydrogenase: pyrD (SGRAN_1374).
Step 5: Orotate + 5-Phospho-alpha-D-ribose 1-diphosphate <=> Orotidine 5'-phosphate. Orotidine 5'-phosphate + Diphosphate <=> Orotate + 5-Phospho-alpha-D-ribose 1-diphosphate (R01870, EC 2.4.2.10). Catalysed by orotate phosphoribosyltransferase: pyrE (SGRAN_3028).
Step 6: Orotidine 5'-phosphate => UMP. Orotidine 5'-phosphate <=> UMP + CO2 (R00965, EC 4.1.1.23). Catalysed by orotidine-5'-phosphate decarboxylase: pyrF (SGRAN_2276), pyrF2 (SGRAN_2417).

## Further reactions
* 3-Oxopropanoate => 3-Hydroxypropanoate. 3-Hydroxypropanoate + NADP+ <=> 3-Oxopropanoate + NADPH + H+ (R09289, EC 1.1.1.-). Catalysed by 3-hydroxypropanoate dehydrogenase: SGRAN_3125.
* UMP => Uridine. UMP + H2O <=> Uridine + Orthophosphate (R00963, EC 3.1.3.5). Catalysed by 5'/3'-nucleotidase: surE (SGRAN_1668).
* dUMP => dUDP. ATP + dUMP <=> ADP + dUDP (R02098, EC 2.7.4.9). Catalysed by dTMP kinase: tmk.
* dUMP => Deoxyuridine. dUMP + H2O <=> Deoxyuridine + Orthophosphate (R02102, EC 3.1.3.5). Catalysed by 5'/3'-nucleotidase: surE.
* Deoxyuridine => dUMP. ATP + Deoxyuridine <=> ADP + dUMP (R02099, EC 2.7.1.21). Catalysed by thymidine kinase: tdk (SGRAN_3392).
* Deoxyuridine <=> Uracil. Deoxyuridine + Orthophosphate <=> Uracil + 2-Deoxy-D-ribose 1-phosphate (R02484, EC 2.4.2.4). Catalysed by thymidine phosphorylase: phnN2 (SGRAN_0586), phnN (SGRAN_2817).
* dTMP => Thymidine. dTMP + H2O <=> Thymidine + Orthophosphate (R01569, EC 3.1.3.5). Catalysed by 5'/3'-nucleotidase: surE.
* Thymidine => dTMP. ATP + Thymidine <=> ADP + dTMP (R01567, EC 2.7.1.21). Catalysed by thymidine kinase: tdk.
* Thymidine <=> Thymine + 2-Deoxy-D-ribose 1-phosphate. Thymidine + Orthophosphate <=> Thymine + 2-Deoxy-D-ribose 1-phosphate (R01570, EC 2.4.2.4). Catalysed by thymidine phosphorylase: phnN2, phnN.
* dTTP => dTMP. dTTP + H2O <=> dTMP + Diphosphate (R11323, EC 3.6.1.9, 3.6.1.-). Catalysed by nucleoside triphosphate diphosphatase: mazG (SGRAN_2212); nucleoside triphosphate pyrophosphatase: maf2 (SGRAN_0276), maf (SGRAN_2719).
* UTP => UMP. UTP + H2O <=> UMP + Diphosphate (R00662, EC 3.6.1.9, 3.6.1.-). Catalysed by nucleoside triphosphate diphosphatase: mazG; nucleoside triphosphate pyrophosphatase: maf2, maf.
* CTP => CMP. CTP + H2O <=> CMP + Diphosphate (R00515, EC 3.6.1.9, 3.6.1.-). Catalysed by nucleoside triphosphate diphosphatase: mazG; nucleoside triphosphate pyrophosphatase: maf2, maf.
* CMP => Cytidine. CMP + H2O <=> Cytidine + Orthophosphate (R00511, EC 3.1.3.5). Catalysed by 5'/3'-nucleotidase: surE.
* CMP <=> CDP. ATP + CMP <=> ADP + CDP (R00512, EC 2.7.4.25). Catalysed by CMP/dCMP kinase: cmk (SGRAN_2584).
* dCMP => Deoxycytidine. dCMP + H2O <=> Deoxycytidine + Orthophosphate (R01664, EC 3.1.3.5). Catalysed by 5'/3'-nucleotidase: surE.
* dCMP <=> dCDP. ATP + dCMP <=> ADP + dCDP (R01665, EC 2.7.4.25). Catalysed by CMP/dCMP kinase: cmk.
* 2'-Deoxy-5-hydroxymethylcytidine-5'-diphosphate => 2'-Deoxy-5-hydroxymethylcytidine-5'-triphosphate. 2'-Deoxy-5-hydroxymethylcytidine-5'-diphosphate + ATP <=> 2'-Deoxy-5-hydroxymethylcytidine-5'-triphosphate + ADP (R00139, EC 2.7.4.6). Catalysed by nucleoside-diphosphate kinase: ndk.
* Deoxycytidine => Deoxyuridine. Deoxycytidine + H2O <=> Deoxyuridine + Ammonia (R02485, EC 3.5.4.5). Catalysed by cytidine deaminase: cdd (SGRAN_2483).
* dCTP => dUTP. dCTP + H2O <=> dUTP + Ammonia (R02325, EC 3.5.4.13). Catalysed by dCTP deaminase: SGRAN_0039, dcd (SGRAN_2484).
* Cytidine => Uridine. Cytidine + H2O <=> Uridine + Ammonia (R01878, EC 3.5.4.5). Catalysed by cytidine deaminase: cdd.
* 3'-UMP => Uridine. 3'-UMP + H2O <=> Uridine + Orthophosphate (R01877, EC 3.1.3.6). Catalysed by 5'/3'-nucleotidase: surE.
* 3'-CMP => Cytidine. 3'-CMP + H2O <=> Cytidine + Orthophosphate (R02370, EC 3.1.3.6). Catalysed by 5'/3'-nucleotidase: surE.

## Modules complete in this genome
* Pyrimidine ribonucleotide biosynthesis, UMP => UDP/UTP,CDP/CTP (M00052)
* Deoxyribonucleotide biosynthesis, ADP/GDP/CDP/UDP => dATP/dGTP/dCTP/dUTP (M00053)
* Pyrimidine deoxyribonucleotide biosynthesis, UDP => dTTP (M00938)
